TRNA-queuosine biosynthesis in Acinetobacter bereziniae LMG 1003 = CIP 70.12

Class: tRNA modification. Proteins placed by automatic annotation (unreviewed entries).

Member: preQ1 synthase (EC 1.7.1.13). Genes: queF (F938_01254, N9ESF9)
  7-aminomethyl-7-carbaguanine + 2 NADP(+) = 7-cyano-7-carbaguanine + 2 NADPH + 3 H(+) [RHEA:13409]
Member: tRNA-guanosine(34) preQ1 transglycosylase (EC 2.4.2.29). Genes: tgt (F938_01781, N9DGX5)
  7-aminomethyl-7-carbaguanine + guanosine(34) in tRNA = 7-aminomethyl-7-carbaguanosine(34) in tRNA + guanine [RHEA:24104]
Member: S-adenosylmethionine:tRNA ribosyltransferase-isomerase (EC 2.4.99.17). Genes: queA (F938_01776, N9DGW9)
  7-aminomethyl-7-carbaguanosine(34) in tRNA + S-adenosyl-L-methionine = epoxyqueuosine(34) in tRNA + adenine + L-methionine + 2 H(+) [RHEA:32155]
Member: epoxyqueuosine reductase (EC 1.17.99.6). Genes: queH (F938_02731, N9D9M2), queG (F938_02468, N9DC59)
  epoxyqueuosine(34) in tRNA + AH2 = queuosine(34) in tRNA + A + H2O [RHEA:32159]
